Pathway: Gap junction - Haliaeetus leucocephalus (bald eagle)
KEGG pathway hle04540
Organism: Haliaeetus leucocephalus (bald eagle) (Eukaryotes > Animals > Birds > Accipitriformes)
Projected from a reference pathway through KEGG orthologs, so not all of it need apply to this organism.
Only part of this genome's gene assignments is listed here.
Class: Cellular Processes > Cellular community - eukaryotes

Interactions and regulation (reference wiring, genes placed by orthology):
  Key: -> activation, -| inhibition, => induced expression, =| repressed expression, --- binding, -+- dissociation, ..> indirect effect, -/- lost interaction, ... state change.
  LPAR1 is linked to 1-Acyl-sn-glycerol 3-phosphate (relation type not given)
  LPAR1 -> GNAI2/GNAI1/GNAI3
  GNAI2/GNAI1/GNAI3 -> HRAS/KRAS/NRAS
  HRAS/KRAS/NRAS -> RAF1
  RAF1 -> MAP2K1/MAP2K2
  MAP2K1/MAP2K2 -> MAPK1
  MAPK1 -| GJA1/GJD2 (phosphorylation)
  GJA1/GJD2 --- GJA1/GJD2; TJP1
  GJA1 --- GJA1
  EGF group (EGF, PDGFA, PDGFB, PDGFD, PDGFC) -> EGFR/PDGFRA/PDGFRB
  EGFR/PDGFRA/PDGFRB -> GRB2; SRC
  GRB2 -> SOS1/SOS2
  SOS1/SOS2 -> HRAS/KRAS/NRAS
  SRC -> MAP3K2
  SRC ..> GJA1/GJD2
  MAP3K2 -> MAP2K5
  MAP2K5 -> MAPK7
  MAPK7 -| GJA1/GJD2 (phosphorylation)
  CSNK1D -> GJA1 (phosphorylation)
  GJA1 --- 104840232 [TUBA]/104840233 [TUBA]/104842292 [TUBA]; TUBB1 group (TUBB1, TUBB4B, TUBB, TUBB3, TUBB6, 104835337 [TUBB])
  ADRB1 is linked to L-Noradrenaline (relation type not given)
  ADRB1 -> GNAS
  GNAS -> ADCY1 group (ADCY1, ADCY2, ADCY3, ADCY5, ADCY6, ADCY7, ADCY8, ADCY9)
  ADCY1 group is linked to PRKACB via 3',5'-Cyclic AMP
  PRKACB ..> GJA1/GJD2
  CDK1 -| GJA1/GJD2 (phosphorylation)
  DRD1 is linked to Dopamine (relation type not given)
  DRD1 -> GNAS
  DRD2 is linked to Dopamine (relation type not given)
  DRD2 -> GNAI2/GNAI1/GNAI3
  GNAI2/GNAI1/GNAI3 -| ADCY1 group
  HTR2C/HTR2B/HTR2A is linked to Serotonin (relation type not given)
  HTR2C/HTR2B/HTR2A -> GNAQ/GNA11
  GNAQ/GNA11 -> PLCB2 group (PLCB2, PLCB4, PLCB1, 104835260 [PLCB])
  PLCB2 group is linked to PRKCA/PRKCB via Diacylglycerol
  PLCB2 group is linked to ITPR1/ITPR2/ITPR3 via D-myo-Inositol 1,4,5-trisphosphate
  PRKCA/PRKCB ..> GJA1/GJD2
  ITPR1/ITPR2/ITPR3 is linked to PRKCA/PRKCB via Calcium cation
  GRM1/GRM5 is linked to L-Glutamate (relation type not given)
  GRM1/GRM5 -> GNAQ/GNA11
  GUCY1A2 group (GUCY1A2, GUCY1A1, GUCY1B1, 104832228 [GUCY1B]) is linked to PRKG2/104831216 [PRKG1]/104830771 [PRKG2] via 3',5'-Cyclic GMP
  GUCY1A2 group is linked to Nitric oxide (relation type not given)
  PRKG2/104831216 [PRKG1]/104830771 [PRKG2] ..> GJA1/GJD2

Genes:
  CDK1 (104831963): cyclin-dependent kinase 1 isoform X1 [K02087; EC 2.7.11.22, 2.7.11.23]
  PRKCA (104838714): protein kinase C alpha type [K02677; EC 2.7.11.13]
  HRAS (104828686): GTPase HRas [K02833]
  SOS1 (104828637): son of sevenless [K03099]
  SOS2 (104839461): son of sevenless [K03099]
  ADRB1 (104830056): adrenergic receptor beta-1 [K04141]
  DRD1 (104838983): dopamine receptor D1 [K04144]
  DRD2 (104836399): dopamine receptor D2 [K04145]
  HTR2C (104830415): 5-hydroxytryptamine receptor 2 [K04157]
  HTR2B (104835169): 5-hydroxytryptamine receptor 2 [K04157]
  HTR2A (104841607): 5-hydroxytryptamine receptor 2 [K04157]
  LPAR1 (104838407): lysophosphatidic acid receptor 1 [K04289]
  PRKACB (104841114): cAMP-dependent protein kinase catalytic subunit beta isoform X1 [K04345; EC 2.7.11.11]
  EGF (104843353): epidermal growth factor [K04357]
  PDGFA (104833534): platelet-derived growth factor subunit A isoform X1 [K04359]
  EGFR (104840682): epidermal growth factor receptor [K04361; EC 2.7.10.1]
  PDGFRA (104836128): platelet-derived growth factor receptor alpha [K04363; EC 2.7.10.1]
  GRB2 (104839170): growth factor receptor-bound protein 2 [K04364]
  RAF1 (104842226): RAF proto-oncogene serine\/threonine-protein kinase isoform X1 [K04366; EC 2.7.11.1]
  MAP2K1 (104834611): dual specificity mitogen-activated protein kinase kinase 1 [K04368; EC 2.7.12.2]
  MAP2K2 (104828537): dual specificity mitogen-activated protein kinase kinase 2 [K04369; EC 2.7.12.2]
  MAPK1 (104840603): mitogen-activated protein kinase 1 [K04371; EC 2.7.11.24]
  MAP3K2 (104832345): mitogen-activated protein kinase kinase kinase 2 isoform X1 [K04420; EC 2.7.11.25]
  MAP2K5 (104834619): dual specificity mitogen-activated protein kinase kinase 5 isoform X1 [K04463; EC 2.7.12.2]
  MAPK7 (104836865): mitogen-activated protein kinase 7 [K04464; EC 2.7.11.24]
  GRM1 (104842275): metabotropic glutamate receptor 1 [K04603]
  GRM5 (104838489): metabotropic glutamate receptor 5 [K04604]
  GNAI2 (104835083): guanine nucleotide-binding protein G(i) subunit alpha [K04630]
  GNAI1 (104840174): guanine nucleotide-binding protein G(i) subunit alpha [K04630]
  GNAI3 (104842322): guanine nucleotide-binding protein G(i) subunit alpha [K04630]
  GNAS (104833061): guanine nucleotide-binding protein G(s) subunit alpha [K04632]
  GNAQ (104832443): guanine nucleotide-binding protein G(q) subunit alpha [K04634]
  GNA11 (104829070): guanine nucleotide-binding protein subunit alpha-11 [K04635]
  ITPR1 (104833622): inositol 1,4,5-triphosphate receptor type 1 [K04958]
  ITPR2 (104836698): inositol 1,4,5-triphosphate receptor type 2 [K04959]
  ITPR3 (104842381): inositol 1,4,5-triphosphate receptor type 3 [K04960]
  PDGFRB (104838898): platelet-derived growth factor receptor beta [K05089; EC 2.7.10.1]
  PDGFD (104828445): platelet derived growth factor C/D [K05450]
  PDGFC (104843371): platelet derived growth factor C/D [K05450]
  TJP1 (104834447): tight junction protein 1 [K05701]
  SRC (104842018): proto-oncogene tyrosine-protein kinase Src isoform X1 [K05704; EC 2.7.10.2]
  PLCB2 (104829833): phosphatidylinositol phospholipase C, beta [K05858; EC 3.1.4.11]
  104835260: phosphatidylinositol phospholipase C, beta [K05858; EC 3.1.4.11]
  PLCB4 (104836308): phosphatidylinositol phospholipase C, beta [K05858; EC 3.1.4.11]
  PLCB1 (104836447): phosphatidylinositol phospholipase C, beta [K05858; EC 3.1.4.11]
  GJA1 (104843100): gap junction alpha-1 protein [K07372]
  GJD2 (104835951): gap junction delta-2 protein [K07373]
  104840232: tubulin alpha-3 chain-like [K07374]
  104840233: tubulin alpha-3 chain [K07374]
  104842292: tubulin alpha-8 chain [K07374]
  TUBB1 (104833058): tubulin beta [K07375]
  TUBB4B (104833979): tubulin beta [K07375]
  TUBB (104834125): tubulin beta [K07375]
  104835337: tubulin beta [K07375]
  TUBB3 (104839408): tubulin beta [K07375]
  TUBB6 (104841567): tubulin beta [K07375]
  104831216: cGMP-dependent protein kinase 1 [K07376; EC 2.7.11.12]
  KRAS (104836701): GTPase KRas [K07827]
  NRAS (104838685): GTPase NRas [K07828]
  ADCY1 (104837744): adenylate cyclase 1 [K08041; EC 4.6.1.1]
  ADCY2 (104834280): adenylate cyclase 2 [K08042; EC 4.6.1.1]
  ADCY3 (104841476): adenylate cyclase 3 [K08043; EC 4.6.1.1]
  ADCY5 (104832562): adenylate cyclase 5 [K08045; EC 4.6.1.1]
  ADCY6 (104831174): adenylate cyclase 6 [K08046; EC 4.6.1.1]
  ADCY7 (104842584): adenylate cyclase 7 [K08047; EC 4.6.1.1]
  ADCY8 (104837657): adenylate cyclase 8 [K08048; EC 4.6.1.1]
  ADCY9 (104838567): adenylate cyclase 9 [K08049; EC 4.6.1.1]
  CSNK1D (104832126): casein kinase I isoform delta isoform X1 [K08959; EC 2.7.11.1]
  GUCY1A2 (104828456): guanylate cyclase soluble subunit alpha [K12318; EC 4.6.1.2]
  GUCY1A1 (104843266): guanylate cyclase soluble subunit alpha [K12318; EC 4.6.1.2]
  104832228: guanylate cyclase soluble subunit beta [K12319; EC 4.6.1.2]
  GUCY1B1 (104843265): guanylate cyclase soluble subunit beta [K12319; EC 4.6.1.2]
  PDGFB (104830849): platelet-derived growth factor subunit B [K17386]
  PRKG2 (104829891): cGMP-dependent protein kinase 2 isoform X1 [K19477; EC 2.7.11.12]
  104830771: cGMP-dependent protein kinase 1-like [K19477; EC 2.7.11.12]
  PRKCB (104833745): protein kinase C beta type [K19662; EC 2.7.11.13]
